2763667.3 (emmamglass/ProbioticsAndWomensHealth): Biosynthesis of ansamycins
Organism: Wansuia hejianensis
3 reactions and 15 genes.
The model file names no subsystems; reactions are grouped by the subsystem or pathway that their identifiers have in BiGG, VMH, KEGG or MetaCyc, so a group may be only a fragment of its pathway.
Gene identifiers with a prefix, such as cale:FDN13_09630, appear to be sequence matches in KEGG and can belong to other species.

1. rxn04442 (rxn04442_c), EC 5.3.1.-
   Kanosamine 6-phosphate <=> Aminofructose 6-phosphate  (cytosol)
   Genes: cale:FDN13_09630

2. 1-deoxy-1-imino-D-erythrose 4-phosphate synthase (rxn38499_c), EC 2.2.1.1
   ribose-5-phosphate + Aminofructose 6-phosphate <=> Iminoerythrose 4-phosphate + Sedoheptulose7-phosphate  (cytosol)
   Genes: cbol:CGC65_23395 or cbol:CGC65_23390 or awo:Awo_c23280 or csci:HDCHBGLK_00806 or obj:EIO64_02855 or rto:RTO_02150 or csci:HDCHBGLK_00807 or rob:CK5_02620 or msed:E3O41_03685 or apv:Apar_0129 or mlv:CVS47_03136 or obj:EIO64_02850

3. rxn04448 (rxn04448_c), EC 4.2.1.144
   AminoDHS => AHBA + H2O + H+  (cytosol)
   Genes: ccz:CCALI_00632 or bcv:Bcav_3347